One subsystem of Aeromonas_bestiarum_S14_bc14_testmultiplegenomes (TheMEMOLab/SalmonMicrobialGenomeAtlas_SMGA), a genome-scale metabolic model of Aeromonas bestiarum: 24 reactions and 31 genes.

- L-aspartate + ATP → 4-Phospho-L-aspartate + ADP in the cytosol. aspartate kinase, irreversible, encoded by Aeromonas_bestiarum_S14_bc14__testmultiplegenomes.RAST.CDS.4454 or Aeromonas_bestiarum_S14_bc14__testmultiplegenomes.RAST.CDS.3230 or Aeromonas_bestiarum_S14_bc14__testmultiplegenomes.RAST.CDS.3749 or Aeromonas_bestiarum_S14_bc14__testmultiplegenomes.RAST.CDS.1100.
- L-Aspartate 4-semialdehyde + NADP+ + phosphate ⇌ 4-Phospho-L-aspartate + H+ + NADPH in the cytosol. aspartate-semialdehyde dehydrogenase (EC 1.2.1.11), encoded by Aeromonas_bestiarum_S14_bc14__testmultiplegenomes.RAST.CDS.3341 or Aeromonas_bestiarum_S14_bc14__testmultiplegenomes.RAST.CDS.3083.
- L-Allo-threonine + NADP+ ⇌ L-2-amino-3-oxobutanoic acid + H+ + NADPH in the cytosol. L-allo-threonine dehydrogenase (EC 1.1.1.381), encoded by Aeromonas_bestiarum_S14_bc14__testmultiplegenomes.RAST.CDS.1002.
- L-2-amino-3-oxobutanoic acid + H+ → ammonioacetone + CO2 in the cytosol. L-2-amino-3-oxobutanoate decarboxylation (spontaneous) (EC 1.1.1.381), encoded by Aeromonas_bestiarum_S14_bc14__testmultiplegenomes.RAST.CDS.1002.
- ammonioacetone + H2O + O2 → Hydrogen peroxide + methylglyoxal + Ammonium in the cytosol. Aminoacetone:Oxygen Oxidoreductase (Deaminating) (Flavin-Containing) (EC 1.4.3.21, 1.4.3.4, 1.4.3.6), encoded by Aeromonas_bestiarum_S14_bc14__testmultiplegenomes.RAST.CDS.1670.
- Acetyl-CoA + Glycine ⇌ L-2-amino-3-oxobutanoic acid + CoA in the cytosol. glycine C-acetyltransferase (EC 2.3.1.29, 2.3.1.37), encoded by Aeromonas_bestiarum_S14_bc14__testmultiplegenomes.RAST.CDS.452.
- Choline + NAD+ → betaine aldehyde + H+ + NADH in the cytosol. choline dehydrogenase (EC 1.1.1, 1.1.1.1), encoded by Aeromonas_bestiarum_S14_bc14__testmultiplegenomes.RAST.CDS.2107 or Aeromonas_bestiarum_S14_bc14__testmultiplegenomes.RAST.CDS.3276.
- L-homoserine + NAD+ ⇌ L-Aspartate 4-semialdehyde + H+ + NADH in the cytosol. homoserine dehydrogenase (NADH), encoded by Aeromonas_bestiarum_S14_bc14__testmultiplegenomes.RAST.CDS.1100 or Aeromonas_bestiarum_S14_bc14__testmultiplegenomes.RAST.CDS.3749.
- L-homoserine + NADP+ ⇌ L-Aspartate 4-semialdehyde + H+ + NADPH in the cytosol. homoserine dehydrogenase (NADPH) (EC 1.1.1.3), encoded by Aeromonas_bestiarum_S14_bc14__testmultiplegenomes.RAST.CDS.1100 or Aeromonas_bestiarum_S14_bc14__testmultiplegenomes.RAST.CDS.3749.
- ATP + L-homoserine → ADP + H+ + O-phosphonato-L-homoserine(2-) in the cytosol. homoserine kinase (EC 2.7.1.39), encoded by Aeromonas_bestiarum_S14_bc14__testmultiplegenomes.RAST.CDS.3748.
- H2O + O-phosphonato-L-homoserine(2-) → phosphate + L-threonine in the cytosol. Threonine Synthase (EC 4.2.3.1), encoded by Aeromonas_bestiarum_S14_bc14__testmultiplegenomes.RAST.CDS.3747.
- L-threonine → Acetaldehyde + Glycine in the cytosol. Threonine aldolase, encoded by Aeromonas_bestiarum_S14_bc14__testmultiplegenomes.RAST.CDS.2482.
- Glycine + H+ + Lipoylprotein → S-Aminomethyldihydrolipoylprotein + CO2 in the cytosol. glycine-cleavage complex (EC 1.4.4.2), encoded by Aeromonas_bestiarum_S14_bc14__testmultiplegenomes.RAST.CDS.2413.
- S-Aminomethyldihydrolipoylprotein + 5,6,7,8-Tetrahydrofolate → Dihydrolipolprotein + 5,10-Methylenetetrahydrofolate + Ammonium in the cytosol. glycine cleavage complex (EC 2.1.2.10), encoded by Aeromonas_bestiarum_S14_bc14__testmultiplegenomes.RAST.CDS.2412 and Aeromonas_bestiarum_S14_bc14__testmultiplegenomes.RAST.CDS.2411.
- Dihydrolipolprotein + NAD+ → H+ + Lipoylprotein + NADH in the cytosol. glycine-cleavage complex (EC 1.8.1.4), encoded by Aeromonas_bestiarum_S14_bc14__testmultiplegenomes.RAST.CDS.1579 or Aeromonas_bestiarum_S14_bc14__testmultiplegenomes.RAST.CDS.71.
- L-serine + 5,6,7,8-Tetrahydrofolate ⇌ Glycine + H2O + 5,10-Methylenetetrahydrofolate in the cytosol. Glycine Hydroxymethyltransferase, Reversible (EC 2.1.2.1), encoded by Aeromonas_bestiarum_S14_bc14__testmultiplegenomes.RAST.CDS.4059.
- NAD+ + L-threonine → L-2-amino-3-oxobutanoic acid + H+ + NADH in the cytosol. L-threonine dehydrogenase (EC 1.1.1.103), encoded by Aeromonas_bestiarum_S14_bc14__testmultiplegenomes.RAST.CDS.453.
- L-threonine → 2-Oxobutanoate + Ammonium in the cytosol. L-Threonine Deaminase (EC 4.3.1.19), encoded by Aeromonas_bestiarum_S14_bc14__testmultiplegenomes.RAST.CDS.421.
- 3-Phospho-D-glycerate + NAD+ ⇌ 3-phosphonatooxypyruvate(3-) + H+ + NADH in the cytosol. 3-Phospho-D-glycerateNAD+ 2-oxidoreductase, encoded by Aeromonas_bestiarum_S14_bc14__testmultiplegenomes.RAST.CDS.3401 or Aeromonas_bestiarum_S14_bc14__testmultiplegenomes.RAST.CDS.4082 or Aeromonas_bestiarum_S14_bc14__testmultiplegenomes.RAST.CDS.4464 or Aeromonas_bestiarum_S14_bc14__testmultiplegenomes.RAST.CDS.3960.
- 3-phosphonatooxypyruvate(3-) + L-glutamate → 2-Oxoglutarate + O-Phospho-L-serine in the cytosol. Phosphoserine Transaminase (EC 2.6.1.52), encoded by Aeromonas_bestiarum_S14_bc14__testmultiplegenomes.RAST.CDS.2597.
- H2O + O-Phospho-L-serine → phosphate + L-serine in the cytosol. Phosphoserine Phosphatase (L-Serine) (EC 3.1.3.3), encoded by Aeromonas_bestiarum_S14_bc14__testmultiplegenomes.RAST.CDS.919 or (Aeromonas_bestiarum_S14_bc14__testmultiplegenomes.RAST.CDS.246 or Aeromonas_bestiarum_S14_bc14__testmultiplegenomes.RAST.CDS.4427).
- H2O + D-O-Phosphoserine → phosphate + D-serine in the cytosol. phosphoserine phosphatase (d_Serine) (EC 3.1.3.3), encoded by Aeromonas_bestiarum_S14_bc14__testmultiplegenomes.RAST.CDS.919.
- D-serine → Ammonium + Pyruvate in the cytosol. d_Serine deaminase (EC 4.3.1.18), encoded by Aeromonas_bestiarum_S14_bc14__testmultiplegenomes.RAST.CDS.2058.
- L-Allo-threonine → Acetaldehyde + Glycine in the cytosol. L-allo-Threonine Aldolase, encoded by Aeromonas_bestiarum_S14_bc14__testmultiplegenomes.RAST.CDS.2482.

Genes: Aeromonas_bestiarum_S14_bc14__testmultiplegenomes.RAST.CDS.1670, Aeromonas_bestiarum_S14_bc14__testmultiplegenomes.RAST.CDS.1002, Aeromonas_bestiarum_S14_bc14__testmultiplegenomes.RAST.CDS.3341, Aeromonas_bestiarum_S14_bc14__testmultiplegenomes.RAST.CDS.3083, Aeromonas_bestiarum_S14_bc14__testmultiplegenomes.RAST.CDS.4454, Aeromonas_bestiarum_S14_bc14__testmultiplegenomes.RAST.CDS.3230, Aeromonas_bestiarum_S14_bc14__testmultiplegenomes.RAST.CDS.3749, Aeromonas_bestiarum_S14_bc14__testmultiplegenomes.RAST.CDS.1100, Aeromonas_bestiarum_S14_bc14__testmultiplegenomes.RAST.CDS.2107, Aeromonas_bestiarum_S14_bc14__testmultiplegenomes.RAST.CDS.3276, Aeromonas_bestiarum_S14_bc14__testmultiplegenomes.RAST.CDS.2413, Aeromonas_bestiarum_S14_bc14__testmultiplegenomes.RAST.CDS.2412, Aeromonas_bestiarum_S14_bc14__testmultiplegenomes.RAST.CDS.2411, Aeromonas_bestiarum_S14_bc14__testmultiplegenomes.RAST.CDS.1579, Aeromonas_bestiarum_S14_bc14__testmultiplegenomes.RAST.CDS.71, Aeromonas_bestiarum_S14_bc14__testmultiplegenomes.RAST.CDS.4059, Aeromonas_bestiarum_S14_bc14__testmultiplegenomes.RAST.CDS.452, Aeromonas_bestiarum_S14_bc14__testmultiplegenomes.RAST.CDS.3748, Aeromonas_bestiarum_S14_bc14__testmultiplegenomes.RAST.CDS.3401, Aeromonas_bestiarum_S14_bc14__testmultiplegenomes.RAST.CDS.4082, Aeromonas_bestiarum_S14_bc14__testmultiplegenomes.RAST.CDS.4464, Aeromonas_bestiarum_S14_bc14__testmultiplegenomes.RAST.CDS.3960, Aeromonas_bestiarum_S14_bc14__testmultiplegenomes.RAST.CDS.2597, Aeromonas_bestiarum_S14_bc14__testmultiplegenomes.RAST.CDS.919, Aeromonas_bestiarum_S14_bc14__testmultiplegenomes.RAST.CDS.246, Aeromonas_bestiarum_S14_bc14__testmultiplegenomes.RAST.CDS.4427, Aeromonas_bestiarum_S14_bc14__testmultiplegenomes.RAST.CDS.2058, Aeromonas_bestiarum_S14_bc14__testmultiplegenomes.RAST.CDS.2482, Aeromonas_bestiarum_S14_bc14__testmultiplegenomes.RAST.CDS.453, Aeromonas_bestiarum_S14_bc14__testmultiplegenomes.RAST.CDS.421, Aeromonas_bestiarum_S14_bc14__testmultiplegenomes.RAST.CDS.3747

Subsystem: Glycine, serine, alanine, and threonine metabolism